SOS1: predicted functional interactions
Reactome functional interaction network. Organism: Homo sapiens.

SOS1 has a predicted functional interaction (classifier score) with BCR (0.90), BIRC6 (0.90), CD2AP (0.91), COPS3 (0.91), GRAP (0.91), NOSTRIN (0.91), PTPN6 (0.91), SOS2 (0.90).